Tetrahydrofolate biosynthesis in Brevibacillus centrosporus

Class: Cofactor biosynthesis. Proteins placed by automatic annotation (unreviewed entries).

Sub-pathway: 2-amino-4-hydroxy-6-hydroxymethyl-7,8-dihydropteridine diphosphate from 7,8-dihydroneopterin triphosphate
Step 3 of 4: dihydroneopterin aldolase (EC 4.1.2.25). Genes: SAMN05518846_1297 (A0A1I4E4V2)
  7,8-dihydroneopterin = 6-hydroxymethyl-7,8-dihydropterin + glycolaldehyde [RHEA:10540]
Step 4 of 4: 2-amino-4-hydroxy-6-hydroxymethyldihydropteridine diphosphokinase (EC 2.7.6.3). Genes: SAMN05518846_1296 (A0A1I4E4K1)
  6-hydroxymethyl-7,8-dihydropterin + ATP = (7,8-dihydropterin-6-yl)methyl diphosphate + AMP + H(+) [RHEA:11412]

Sub-pathway: 7,8-dihydrofolate from 2-amino-4-hydroxy-6-hydroxymethyl-7,8-dihydropteridine diphosphate and 4-aminobenzoate
Step 1 of 2: dihydropteroate synthase (EC 2.5.1.15). Genes: SAMN05518846_1298 (A0A1I4E9D5)
  (7,8-dihydropterin-6-yl)methyl diphosphate + 4-aminobenzoate = 7,8-dihydropteroate + diphosphate [RHEA:19949]

Sub-pathway: 5,6,7,8-tetrahydrofolate from 7,8-dihydrofolate
Step 1 of 1: dihydrofolate reductase (EC 1.5.1.3). Genes: SAMN05518846_117140 (A0A1I4BHR2)
  (6S)-5,6,7,8-tetrahydrofolate + NADP(+) = 7,8-dihydrofolate + NADPH + H(+) [RHEA:15009]
